Protein translocation > endoplasmic reticulum > co-translational insertion system > SRP (signal recognition particle) receptor complex > component SR-alpha
Triticum dicoccoides, MapMan bin assignment (PLAZA 5.0)

Identifier: 23.3.1.2.1
Parent bin: Protein translocation > endoplasmic reticulum > co-translational insertion system > SRP (signal recognition particle) receptor complex

Genes assigned to this bin (4):
- LOC119292197 (signal recognition particle receptor subunit alpha-like)
- LOC119304274 (signal recognition particle receptor subunit alpha-like)
- TRIDC6BG018320
- LOC119315068 (signal recognition particle receptor subunit alpha-like)
